tRNA modification in Desulfobulbus oralis HOT041ORNL

Genome GCF_002952055.1 (Thermodesulfobacteriota); 37 of 67 orthologous groups present.

- DusA, tRNA-dihydrouridine synthase (COG0042; EC 1.3.1.91): CAY53_RS11320 (WP_104937185.1, 321 aa)
- MiaA, tRNA A37 N6-isopentenylltransferase MiaA (COG0324; EC 2.5.1.75): CAY53_RS09240 (WP_104936868.1, 311 aa)
- MiaB, tRNA A37 methylthiotransferase MiaB (COG0621; EC 2.8.4.3): CAY53_RS04580 (WP_104937438.1, 449 aa), CAY53_RS09225 (WP_104936865.1, 453 aa), CAY53_RS10295 (WP_104937025.1, 432 aa)
- TsaB, tRNA A37 threonylcarbamoyladenosine modification protein TsaB (COG1214): CAY53_RS10640 (WP_104937087.1, 240 aa)
- TsaC, tRNA A37 threonylcarbamoyladenosine synthetase subunit TsaC/SUA5/YrdC (COG0009; EC 2.7.7.87): CAY53_RS04015 (WP_104936042.1, 223 aa), CAY53_RS07575 (WP_104936601.1, 204 aa)
- TsaD, tRNA A37 threonylcarbamoyltransferase TsaD (COG0533; EC 2.3.1.234): CAY53_RS06220 (WP_104936397.1, 334 aa)
- TsaE, tRNA A37 threonylcarbamoyladenosine biosynthesis protein TsaE (COG0802): CAY53_RS10135 (WP_104936997.1, 165 aa)
- TrmD, tRNA G37 N-methylase TrmD (COG0336; EC 2.1.1.228): CAY53_RS06080 (WP_104936373.1, 255 aa)
- MnmA, tRNA U34 2-thiouridine synthase MnmA/TrmU, contains the PP-loop ATPase domain (COG0482; EC 2.8.1.13): CAY53_RS01485 (WP_104935643.1, 344 aa), CAY53_RS08425 (WP_104936732.1, 357 aa)
- MnmE, tRNA U34 5-carboxymethylaminomethyl modifying GTPase MnmE/TrmE (COG0486): CAY53_RS07615 (WP_104936607.1, 471 aa)
- MnmG, tRNA U34 5-carboxymethylaminomethyl modifying enzyme MnmG/GidA (COG0445): CAY53_RS03390 (WP_104935940.1, 428 aa), CAY53_RS07645 (WP_104936611.1, 628 aa)
- PcnB, tRNA nucleotidyltransferase/poly(A) polymerase (COG0617; EC 2.7.7.72): CAY53_RS01480 (WP_104935642.1, 502 aa), CAY53_RS03585 (WP_245874870.1, 457 aa), CAY53_RS09695 (WP_245874799.1, 909 aa)
- QueA, S-adenosylmethionine:tRNA-ribosyltransferase-isomerase (queuine synthetase) (COG0809; EC 2.4.99.17): CAY53_RS08070 (WP_181040227.1, 369 aa)
- QueC, 7-cyano-7-deazaguanine synthase (queuosine biosynthesis) (COG0603; EC 6.3.4.20): CAY53_RS12150 (WP_104937330.1, 228 aa)
- QueD, 6-pyruvoyl-tetrahydropterin synthase (COG0720; EC 4.1.2.50): CAY53_RS12615 (WP_219842618.1, 125 aa)
- QueE, 7-carboxy-7-deazaguanine synthase NrdG/QueE (COG0602; EC:4.3.99.3): CAY53_RS06355 (WP_104936418.1, 223 aa)
- SpoU, tRNA G18 (ribose-2'-O)-methylase SpoU (COG0566; EC 2.1.1.34): CAY53_RS11680 (WP_104937247.1, 294 aa)
- TadA, tRNA(Arg) A34 adenosine deaminase TadA (COG0590; EC 3.5.4.33): CAY53_RS04950 (WP_017865722.1, 198 aa), CAY53_RS05970 (WP_017865934.1, 167 aa), CAY53_RS09515 (WP_245874796.1, 159 aa)
- RluF, tRNA(Tyr)-35 pseudouridylate synthase RluF (COG1187): CAY53_RS04590 (WP_245874886.1, 234 aa)
- Tgt, Queuine/archaeosine tRNA-ribosyltransferase (COG0343; EC 2.4.2.29): CAY53_RS04335 (WP_104936092.1, 373 aa)
- TilS, tRNA(Ile)-lysidine synthase TilS/MesJ or tRNA-C32 2-thiocytidine synthase TtcA (COG0037; EC 6.3.4.19;EC 2.8.1.-): CAY53_RS08865 (WP_245874791.1, 259 aa), CAY53_RS10520 (WP_104937067.1, 349 aa)
- Trm4, tRNA-C34 or C48 C5-methylase Trm4/Trm9 (COG0144; EC:2.1.1.229;EC 2.1.1.-): CAY53_RS09080 (WP_104936839.1, 458 aa)
- Trm7, tRNA-C32/G34 (ribose-2'-O)-methylase Trm7 (COG0293; EC 2.1.1.205): CAY53_RS01475 (WP_104935641.1, 206 aa)
- TrmA, tRNA/tmRNA/rRNA uracil-C5-methylase, TrmA/RlmC/RlmD family (COG2265; EC 2.1.1.35;EC 2.1.1.189;EC 2.1.1.190): CAY53_RS09000 (WP_104936827.1, 458 aa)
- TrmFO, Folate-dependent tRNA-U54 methylase TrmFO/GidA (COG1206; EC 2.1.1.74): CAY53_RS09015 (WP_181040250.1, 445 aa)
- TrmJ, tRNA-C32,U32 (ribose-2'-O)-methylase TrmJ or a related methyltransferase (COG0565; EC 2.1.1.200): CAY53_RS00595 (WP_104935490.1, 262 aa)
- Dcm, tRNA-C38 C5-methylase DNMT2/TRDMT1 (COG0270; EC 2.1.1.204): CAY53_RS13255 (WP_245874923.1, 103 aa)
- CmoB, tRNA-U34 carboxymethyltransferase CmoB (COG0500; EC 2.5.1.-): CAY53_RS11480 (WP_104937210.1, 511 aa)
- CmoM, tRNA-U34 5-carboxymethoxyuridine methylase CmoM (COG2227; EC:2.1.1.-): CAY53_RS12630 (WP_146106442.1, 1739 aa)
- TapT, tRNA-U47 aminocarboxypropyltransferase TapT (COG1187; EC:2.5.1.25): CAY53_RS04590 (WP_245874886.1, 234 aa)
- TrmL, tRNA(Leu) C34 or U34 (ribose-2'-O)-methylase TrmL, contains SPOUT domain (COG0219; EC 2.1.1.207): CAY53_RS11090 (WP_281261027.1, 189 aa)
- TrmN6, tRNA1(Val) A37 N6-methylase TrmN6 (COG4123; EC 2.1.1.223): CAY53_RS06350 (WP_181040199.1, 263 aa)
- TrmO, tRNA (Thr-GGU) A37 N6-methylase (COG1720; EC 2.1.1.-): CAY53_RS03695 (WP_245874872.1, 173 aa)
- Trm14, tRNA-G6 N2-methylase Trm14 (COG0116; EC 2.1.1.256): CAY53_RS05000 (WP_245874889.1, 796 aa)
- TruA, tRNA-U38,U39,U40 pseudouridine synthase TruA (COG0101; EC 5.4.99.12): CAY53_RS05500 (WP_104936273.1, 256 aa)
- TruB, tRNA-U55 pseudouridine synthase TruB (COG0130; EC 5.4.99.25): CAY53_RS09660 (WP_104936929.1, 263 aa)
- Tyw1, Wyosine [tRNA(Phe)-imidazoG37] synthetase (COG0731; EC 4.1.3.44): CAY53_RS11640 (WP_104937239.1, 433 aa)
Not found in this genome: MiaE (COG4445), TcdA (COG1179), Bud32 (COG3642), Pcc1 (COG2892), Trm11 (COG1041), TrmB (COG0220), MnmC (COG4121), QueFC (COG0780), QueG (COG1600), CCA1 (COG1746), Cgi121 (COG1617), Gcd14 (COG2519), Pus10 (COG1258), SEN2 (COG1676), SelU (COG2603), Tan1 (COG1818), Thg1 (COG4021), TiaS (COG1571), TmcA (COG1444), TmcAL (COG1323), Trl1 (COG5324), Trm5 (COG2520), TrmK (COG2384), TrmR (COG4122), TrmY (COG1901), Trm1 (COG1867), Trm10 (COG2419), TruD (COG0585), Tyw3 (COG1590),  (COG2117)
